Pathway: Taurine and hypotaurine metabolism - Corynebacterium endometrii
KEGG pathway cee00430
Organism: Corynebacterium endometrii (Prokaryotes > Bacteria > Actinomycetota > Corynebacterium)
Derived from the reference map by orthology, which does not show that the pathway is active here.
Class: Metabolism > Metabolism of other amino acids

Phosphate acetyltransferase-acetate kinase pathway, acetyl-CoA => acetate (module M00579, complete in this genome)
(1) Acetyl-CoA <=> Acetyl phosphate. Acetyl-CoA + Orthophosphate <=> CoA + Acetyl phosphate (R00230, EC 2.3.1.8). Catalysed by phosphate acetyltransferase: pta (CENDO_10195).
(2) Acetyl phosphate <=> Acetate. ATP + Acetate <=> ADP + Acetyl phosphate (R00315, EC 2.7.2.1). Catalysed by acetate kinase: ackA (CENDO_10190).

Further reactions
- Taurine => 5-L-Glutamyl-taurine. (5-L-Glutamyl)-peptide + Taurine <=> Peptide + 5-L-Glutamyl-taurine (R01687, EC 2.3.2.2). Catalysed by gamma-glutamyltranspeptidase / glutathione hydrolase: ggt (CENDO_08280).
- L-Alanine <=> Pyruvate. L-Alanine + NAD+ + H2O <=> Pyruvate + Ammonia + NADH + H+ (R00396, EC 1.4.1.1). Catalysed by alanine dehydrogenase: ald (CENDO_08930).

Modules complete in this genome
- Phosphate acetyltransferase-acetate kinase pathway, acetyl-CoA => acetate (M00579)
